Organism: Streptomyces triticagri. Proteins placed by automatic annotation (unreviewed entries).

Member: glycerol-3-phosphate dehydrogenase [NAD(P)(+)] (EC 1.1.1.94); glycerol-3-phosphate dehydrogenase (NAD(+)) (EC 1.1.1.8). Genes: gpsA (DY218_07150, A0A372M988)
  sn-glycerol 3-phosphate + NAD(+) = dihydroxyacetone phosphate + NADH + H(+) [RHEA:11092]
  sn-glycerol 3-phosphate + NADP(+) = dihydroxyacetone phosphate + NADPH + H(+) [RHEA:11096]

Pathway: glycerophospholipid metabolism (membrane lipid metabolism) in Streptomyces triticagri.
